Pathway: Pentose phosphate pathway - Polaribacter pectinis
KEGG pathway ppec00030
Organism: Polaribacter pectinis (Prokaryotes > Bacteria > Bacteroidota > Polaribacter)
Derived from the reference map by orthology, which does not show that the pathway is active here.
Only part of this genome's gene assignments is listed here.
Class: Metabolism > Carbohydrate metabolism

[Pentose phosphate pathway, non-oxidative phase, fructose-6P => ribose-5P (module M00007, complete in this genome)]
1. D-Fructose 6-phosphate + D-Glyceraldehyde 3-phosphate <=> D-Erythrose 4-phosphate + D-Xylulose 5-phosphate (R01067, EC 2.2.1.1). Catalysed by transketolase: H9W90_04740, H9W90_04895.
2. D-Erythrose 4-phosphate + D-Fructose 6-phosphate <=> Sedoheptulose 7-phosphate + D-Glyceraldehyde 3-phosphate. Sedoheptulose 7-phosphate + D-Glyceraldehyde 3-phosphate <=> D-Erythrose 4-phosphate + D-Fructose 6-phosphate (R08575, EC 2.2.1.2). Catalysed by transaldolase: fsa (H9W90_02815).
3. Sedoheptulose 7-phosphate + D-Glyceraldehyde 3-phosphate <=> D-Ribose 5-phosphate + D-Xylulose 5-phosphate (R01641, EC 2.2.1.1). Catalysed by transketolase: H9W90_04740, H9W90_04895.
4. D-Xylulose 5-phosphate <=> D-Ribulose 5-phosphate. D-Ribulose 5-phosphate <=> D-Xylulose 5-phosphate (R01529, EC 5.1.3.1). Catalysed by ribulose-phosphate 3-epimerase: H9W90_09350.
5. D-Ribulose 5-phosphate <=> D-Ribose 5-phosphate. D-Ribose 5-phosphate <=> D-Ribulose 5-phosphate (R01056, EC 5.3.1.6). Catalysed by ribose 5-phosphate isomerase B: rpiB (H9W90_12635).

[Pentose phosphate pathway (Pentose phosphate cycle) (module M00004, partly present)]
1. beta-D-Glucose 6-phosphate => D-Glucono-1,5-lactone 6-phosphate. Reaction R02736 or R10907.
2. D-Glucono-1,5-lactone 6-phosphate => 6-Phospho-D-gluconate. D-Glucono-1,5-lactone 6-phosphate + H2O <=> 6-Phospho-D-gluconate (R02035, EC 3.1.1.31). Catalysed by 6-phosphogluconolactonase: H9W90_08000.
3. 6-Phospho-D-gluconate => D-Ribulose 5-phosphate. Reaction R01528 or R10221.
4. D-Ribulose 5-phosphate <=> D-Xylulose 5-phosphate. Reaction R01529 (H9W90_09350), as in step 4 of module M00007.
5. From the product of step 3: D-Ribulose 5-phosphate <=> D-Ribose 5-phosphate. Reaction R01056 (rpiB), as in step 5 of module M00007.
6. D-Ribose 5-phosphate + D-Xylulose 5-phosphate <=> Sedoheptulose 7-phosphate + D-Glyceraldehyde 3-phosphate. Reaction R01641 (H9W90_04740, H9W90_04895), as in step 3 of module M00007.
7. Sedoheptulose 7-phosphate + D-Glyceraldehyde 3-phosphate <=> D-Erythrose 4-phosphate + D-Fructose 6-phosphate. Reaction R08575 (fsa), as in step 2 of module M00007.
8. D-Erythrose 4-phosphate + D-Xylulose 5-phosphate <=> D-Fructose 6-phosphate + D-Glyceraldehyde 3-phosphate. Reaction R01067 (H9W90_04740, H9W90_04895), as in step 1 of module M00007.
9. D-Fructose 6-phosphate <=> alpha-D-Glucose 6-phosphate. alpha-D-Glucose 6-phosphate <=> D-Fructose 6-phosphate (R13199, EC 5.3.1.9). Catalysed by glucose-6-phosphate isomerase: pgi (H9W90_11745).
10. alpha-D-Glucose 6-phosphate <=> beta-D-Glucose 6-phosphate (R02739, EC 5.3.1.9). Catalysed by glucose-6-phosphate isomerase: pgi.

[Formaldehyde assimilation, ribulose monophosphate pathway (module M00345, partly present)]
1. D-Ribulose 5-phosphate + Formaldehyde <=> D-arabino-Hex-3-ulose 6-phosphate. Reaction R05338.
2. D-arabino-Hex-3-ulose 6-phosphate <=> D-Fructose 6-phosphate. Reaction R05339.
3. D-Fructose 6-phosphate => D-Fructose 1,6-bisphosphate. ATP + D-Fructose 6-phosphate <=> ADP + D-Fructose 1,6-bisphosphate (R00756, EC 2.7.1.11). Catalysed by 6-phosphofructokinase 1: pfkA (H9W90_07110).
4. D-Fructose 1,6-bisphosphate <=> D-Glyceraldehyde 3-phosphate. D-Fructose 1,6-bisphosphate <=> Glycerone phosphate + D-Glyceraldehyde 3-phosphate (R01068, EC 4.1.2.13). Catalysed by fructose-bisphosphate aldolase, class II: fbaA (H9W90_11185).

[Further reactions]
* 2-Dehydro-3-deoxy-6-phospho-D-gluconate <=> D-Glyceraldehyde 3-phosphate + Pyruvate (R05605, EC 4.1.2.14). Catalysed by 2-dehydro-3-deoxyphosphogluconate aldolase / (4S)-4-hydroxy-2-oxoglutarate aldolase: H9W90_06195.
* D-Ribose 5-phosphate <=> 5-Phospho-alpha-D-ribose 1-diphosphate. ATP + D-Ribose 5-phosphate <=> AMP + 5-Phospho-alpha-D-ribose 1-diphosphate (R01049, EC 2.7.6.1). Catalysed by ribose-phosphate pyrophosphokinase: H9W90_11880.
* 2-Dehydro-3-deoxy-D-gluconate => 2-Dehydro-3-deoxy-6-phospho-D-gluconate. ATP + 2-Dehydro-3-deoxy-D-gluconate <=> ADP + 2-Dehydro-3-deoxy-6-phospho-D-gluconate (R01541, EC 2.7.1.45). Catalysed by 2-dehydro-3-deoxygluconokinase: H9W90_06200, H9W90_13005.
* D-Glyceraldehyde 3-phosphate => 3-Phospho-D-glycerate. D-Glyceraldehyde 3-phosphate + NADP+ + H2O <=> 3-Phospho-D-glycerate + NADPH + H+ (R01058, EC 1.2.1.9). Catalysed by glyceraldehyde-3-phosphate dehydrogenase (NADP+): H9W90_13950.
* D-Fructose 1,6-bisphosphate => D-Fructose 6-phosphate. D-Fructose 1,6-bisphosphate + H2O <=> D-Fructose 6-phosphate + Orthophosphate (R00762, EC 3.1.3.11). Catalysed by fructose-1,6-bisphosphatase I: fbp (H9W90_08930), fbp (H9W90_11285).
* alpha-D-Glucose 6-phosphate <=> beta-D-Fructose 6-phosphate (R02740, EC 5.3.1.9). Catalysed by glucose-6-phosphate isomerase: pgi.
* alpha-D-Ribose 1-phosphate <=> D-Ribose 5-phosphate (R01057, EC 5.4.2.2). Catalysed by phosphoglucomutase: H9W90_02790.
* 2-Deoxy-D-ribose 5-phosphate <=> D-Glyceraldehyde 3-phosphate. 2-Deoxy-D-ribose 5-phosphate <=> D-Glyceraldehyde 3-phosphate + Acetaldehyde (R01066, EC 4.1.2.4). Catalysed by deoxyribose-phosphate aldolase: deoC (H9W90_14265).

[Modules complete in this genome]
* PRPP biosynthesis, ribose-5P => PRPP (M00005)
* Pentose phosphate pathway, non-oxidative phase, fructose-6P => ribose-5P (M00007)
